L-alanine degradation via dehydrogenase pathway in Cellulosimicrobium cellulans F16

Class: Amino-acid degradation. Proteins placed by automatic annotation (unreviewed entries).

Sub-pathway: NH(3) and pyruvate from L-alanine
Step 1 of 1: alanine dehydrogenase (EC 1.4.1.1). Genes: M768_12545 (A0A0M0F655)
  L-alanine + NAD(+) + H2O = pyruvate + NH4(+) + NADH + H(+) [RHEA:18405]
